One subsystem of EMBL GEMs Methylocapsa acidiphila B2, a genome-scale metabolic model of Methylocapsa acidiphila B2: 9 reactions and 5 genes.
The model file names no subsystems; reactions are grouped by the subsystem or pathway that their identifiers have in BiGG, VMH, KEGG or MetaCyc, so a group may be only a fragment of its pathway.

- Benzoate [extracellular space] <=> Benzoate [periplasm]. Benzoate transport via diffusion (extracellular to periplasm), no gene assigned.
- Chromate [extracellular space] <=> Chromate [periplasm]. Cromate transport via diffusion (extracellular to periplasm), no gene assigned.
- Fe-enterobactin [extracellular space] + H+ [periplasm] => H+ [cytosol] + Fe-enterobactin [periplasm]. Fe-enterobactin transport via ton system (extracellular), no gene assigned.
- 4-Hydroxyphenylacetate [extracellular space] <=> 4-Hydroxyphenylacetate [periplasm]. 4-hydroxyphenylacetate transport via diffusion (extracellular to periplasm), encoded by WP_026606898.1.
- Nitrogen [extracellular space] <=> Nitrogen [periplasm]. Nitrogen exchange, diffusion (extra-organism to periplasm), no gene assigned.
- Novobiocin [extracellular space] <=> Novobiocin [periplasm]. Novobiocin transport via diffusion (extracellular to periplasm), spontaneous (no gene).
- H+ [periplasm] + Novobiocin [periplasm] => H+ [cytosol] + Novobiocin [extracellular space]. Novobiocin transport via TolC system, encoded by (WP_026605636.1 and WP_026605944.1 and WP_026608272.1) or (WP_026605944.1 and WP_026608272.1 and WP_026608401.1).
- Rifampin [extracellular space] <=> Rifampin [periplasm]. Rifampin transport via diffusion (extracellular to periplasm), spontaneous (no gene).
- H+ [periplasm] + Rifampin [periplasm] => H+ [cytosol] + Rifampin [extracellular space]. Rifampin transport via TolC system, encoded by (WP_026605636.1 and WP_026605944.1 and WP_026608272.1) or (WP_026605944.1 and WP_026608272.1 and WP_026608401.1).

Genes: WP_026606898.1, WP_026605636.1, WP_026605944.1, WP_026608272.1, WP_026608401.1

Subsystem: Transport, Outer Membrane